Target: Rpl7a
Organism: Rattus norvegicus (translated from human by orthology)
Evidence: text mining, prediction, high-throughput screens or automatic expansion of pathway diagrams; not curated as such by hand
Identifier: D3ZU22

Text-mined or predicted regulation:
1. Transcription factors without a cited paper, each regulates transcription of Rpl7a: A6HJD2, Taf1 [ENCODE-proximal]; A6JMJ5 [ENCODE-proximal, HOCOMOCO, ReMap, DoRothEA confidence C]